L-valine degradation in Mucor circinelloides 1006PhL

Class: Amino-acid degradation. Proteins placed by automatic annotation (unreviewed entries).

Member: 3-hydroxyisobutyrate dehydrogenase (EC 1.1.1.31). Genes: HMPREF1544_08599 (S2J3F7)
  3-hydroxy-2-methylpropanoate + NAD(+) = 2-methyl-3-oxopropanoate + NADH + H(+) [RHEA:17681]
